One subsystem of ecMitoYeast_batch_w_carriers (mitoYeast-GEM), a genome-scale metabolic model of Saccharomyces cerevisiae S288C: 43 reactions and 22 genes.

1. aldehyde dehydrogenase (acetylaldehyde, NAD) (No1)
   acetaldehyde + H2O + NAD + 7.7375e-06 holo_prot_P46367 => acetate + 2 H+ + NADH  (mitochondrion)
   Genes: ALD4

2. aldehyde dehydrogenase (acetylaldehyde, NADP) (arm)
   acetaldehyde + H2O + NADP(+) => pmet_r_0175  (mitochondrion)
   Genes: ALD5 or ALD4

3. aldehyde dehydrogenase (acetylaldehyde, NADP) (No1)
   7.7375e-06 holo_prot_P40047 + pmet_r_0175 => acetate + 2 H+ + NADPH  (mitochondrion)
   Genes: ALD5

4. aldehyde dehydrogenase (acetylaldehyde, NADP) (No2)
   7.7375e-06 holo_prot_P46367 + pmet_r_0175 => acetate + 2 H+ + NADPH  (mitochondrion)
   Genes: ALD4

5. aldehyde dehydrogenase (indole-3-acetaldehyde, NAD) (No1)
   H2O + indol-3-ylacetaldehyde + NAD + 3.9085e-06 holo_prot_P46367 => 2 H+ + indole-3-acetate + NADH  (mitochondrion)
   Genes: ALD4

6. aldehyde dehydrogenase (indole-3-acetaldehyde, NADP) (arm)
   H2O + indol-3-ylacetaldehyde + NADP(+) => pmet_r_0178  (mitochondrion)
   Genes: ALD5 or ALD4

7. aldehyde dehydrogenase (indole-3-acetaldehyde, NADP) (No1)
   3.9085e-06 holo_prot_P40047 + pmet_r_0178 => 2 H+ + indole-3-acetate + NADPH  (mitochondrion)
   Genes: ALD5

8. aldehyde dehydrogenase (indole-3-acetaldehyde, NADP) (No2)
   3.9085e-06 holo_prot_P46367 + pmet_r_0178 => 2 H+ + indole-3-acetate + NADPH  (mitochondrion)
   Genes: ALD4

9. Aminobutyraldehyde dehydrogenase (No1)
   4-aminobutanal + H2O + NAD + 3.9085e-06 holo_prot_P46367 => gamma-aminobutyrate + 2 H+ + NADH  (mitochondrion)
   Genes: ALD4

10. catalase (No1)
   2 hydrogen peroxide + 3.268e-10 holo_prot_P06115 => 2 H2O + oxygen  (cytoplasm)
   Genes: CTT1

11. catalase (No1)
   2 hydrogen peroxide [peroxisome] + 3.268e-10 holo_prot_P15202 [cytoplasm] => 2 H2O [peroxisome] + oxygen [peroxisome]
   Genes: CTA1

12. L-tryptophan:oxygen 2,3-oxidoreductase (decyclizing) (No1)
   L-tryptophan + oxygen + 2.3148e-05 holo_prot_P47125 => N-formyl-L-kynurenine  (cytoplasm)
   Genes: BNA2

13. N-formyl-L-kynurenine amidohydrolase (No1)
   H2O + N-formyl-L-kynurenine + 1.7253e-06 holo_prot_Q04066 => formate + H+ + L-kynurenine  (cytoplasm)
   Genes: BNA7

14. kynureninase (No1)
   H2O + L-kynurenine + 0.0012077 holo_prot_Q05979 => anthranilate + H+ + L-alanine  (cytoplasm)
   Genes: BNA5

15. kynurenine aminotransferase (reversible) (No1)
   L-alanine + kynurenic acid + 1.8038e-07 holo_prot_P47039 => L-kynurenine + pyruvate  (cytoplasm)
   Genes: BNA3

16. kynurenine 3-monooxygenase (No1)
   H+ + L-kynurenine + NADPH + oxygen + 0.00013684 holo_prot_P38169 => 3-hydroxy-L-kynurenine + H2O + NADP(+)  (cytoplasm)
   Genes: BNA4

17. 3-hydroxy-L-kynurenine hydrolase (No1)
   3-hydroxy-L-kynurenine + H2O + 7.9365e-05 holo_prot_Q05979 => 3-hydroxyanthranilate + L-alanine  (cytoplasm)
   Genes: BNA5

18. 3-hydroxyanthranilate 3,4-dioxygenase (No1)
   3-hydroxyanthranilate + oxygen + 1.1111e-05 holo_prot_P47096 => 2-amino-3-carboxymuconate-6-semialdehyde + H+  (cytoplasm)
   Genes: BNA1

19. aldehyde dehydrogenase (acetaldehyde, NADP) (No1)
   acetaldehyde + H2O + NADP(+) + 1.2626e-05 holo_prot_P54115 => acetate + 2 H+ + NADPH  (cytoplasm)
   Genes: ALD6

20. aldehyde dehydrogenase (indole-3-acetaldehyde, NADP) (No1)
   H2O + indol-3-ylacetaldehyde + NADP(+) + 1.2626e-05 holo_prot_P54115 => 2 H+ + indole-3-acetate + NADPH  (cytoplasm)
   Genes: ALD6

21. kynurenine aminotransferase (No1)
   L-kynurenine + pyruvate + 1.382e-06 holo_prot_P47039 => L-alanine + kynurenic acid  (cytoplasm)
   Genes: BNA3

22. N-formyltyrosine oxidase (No1)
   H+ + 2 N-formyl-L-tyrosine + NADPH + 0.00010808 holo_prot_P21595 + 0.00010808 holo_prot_P21623 => N,N'-diformyldityrosine + NADP(+)  (cytoplasm)
   Genes: DIT2 and DIT1

23. phytoceramidase (No1)
   cerotic acid [endoplasmic reticulum] + phytosphingosine [endoplasmic reticulum] + 2.1701e-06 holo_prot_P21595 [cytoplasm] => ceramide-2 (C26) [endoplasmic reticulum]
   Genes: DIT2

24. 2-aminoadipate transaminase (arm)
   2-oxoadipic acid + L-glutamate => pmet_r_0018  (cytoplasm)
   Genes: YER152C or ARO8 or BNA3

25. 2-aminoadipate transaminase (No1)
   1.8038e-07 holo_prot_P10356 + pmet_r_0018 => 2-oxoglutarate + L-2-aminoadipate  (cytoplasm)
   Genes: YER152C

26. phenylalanine transaminase (No1)
   2-oxoglutarate + L-phenylalanine + 2.3148e-07 holo_prot_P53090 => keto-phenylpyruvate + L-glutamate  (cytoplasm)
   Genes: ARO8

27. phenylalanine transaminase (reversible) (No1)
   keto-phenylpyruvate + L-glutamate + 2.3148e-07 holo_prot_P53090 => 2-oxoglutarate + L-phenylalanine  (cytoplasm)
   Genes: ARO8

28. tryptophan transaminase (No1)
   2-oxoglutarate + L-tryptophan + 7.9365e-07 holo_prot_P53090 => indole-3-pyruvate + L-glutamate  (cytoplasm)
   Genes: ARO8

29. tyrosine transaminase (No1)
   3-(4-hydroxyphenyl)pyruvate + L-glutamate + 2.3148e-07 holo_prot_P53090 => 2-oxoglutarate + L-tyrosine  (cytoplasm)
   Genes: ARO8

30. 2-aminoadipate transaminase (reversible) (arm)
   2-oxoglutarate + L-2-aminoadipate => pmet_r_0018_REV  (cytoplasm)
   Genes: YER152C or ARO8 or BNA3

31. 2-aminoadipate transaminase (reversible) (No1)
   9.992e-07 holo_prot_P10356 + pmet_r_0018_REV => 2-oxoadipic acid + L-glutamate  (cytoplasm)
   Genes: YER152C

32. 2-aminoadipate transaminase (reversible) (No2)
   9.992e-07 holo_prot_P53090 + pmet_r_0018_REV => 2-oxoadipic acid + L-glutamate  (cytoplasm)
   Genes: ARO8

33. 2-aminoadipate transaminase (reversible) (No3)
   3.6216e-05 holo_prot_P47039 + pmet_r_0018_REV => 2-oxoadipic acid + L-glutamate  (cytoplasm)
   Genes: BNA3

34. tyrosine transaminase (reversible) (No1)
   2-oxoglutarate + L-tyrosine + 5.5556e-07 holo_prot_P53090 => 3-(4-hydroxyphenyl)pyruvate + L-glutamate  (cytoplasm)
   Genes: ARO8

35. 2-aminoadipate transaminase (No2)
   2.3148e-07 holo_prot_P53090 + pmet_r_0018 => 2-oxoglutarate + L-2-aminoadipate  (cytoplasm)
   Genes: ARO8

36. 2-aminoadipate transaminase (No3)
   1.8038e-07 holo_prot_P47039 + pmet_r_0018 => 2-oxoglutarate + L-2-aminoadipate  (cytoplasm)
   Genes: BNA3

37. acetyl-CoA C-acetyltransferase (No1)
   2 acetyl-CoA + 3.0864e-07 holo_prot_P41338 => acetoacetyl-CoA + coenzyme A  (cytoplasm)
   Genes: ERG10

38. acetyl-CoA C-acetyltransferase (reversible) (No1)
   acetoacetyl-CoA + coenzyme A + 5.5556e-11 holo_prot_P41338 => 2 acetyl-CoA  (cytoplasm)
   Genes: ERG10

39. glycine-cleavage complex (lipoamide) (arm)
   dihydrolipoamide + NAD => pmet_r_0505  (mitochondrion)
   Genes: (GCV3 and GCV1 and LPD1 and GCV2) or (KGD2 and LPD1 and KGD1)

40. glycine-cleavage complex (lipoamide) (No1)
   3.0899e-07 holo_prot_P39726 + 3.0899e-07 holo_prot_P09624 + 3.0899e-07 holo_prot_P48015 + 3.0899e-07 holo_prot_P49095 + pmet_r_0505 => H+ + lipoamide + NADH  (mitochondrion)
   Genes: GCV3 and GCV1 and LPD1 and GCV2

41. oxoglutarate dehydrogenase (lipoamide) (No1)
   2-oxoglutarate + H+ + lipoamide + 4.996e-06 holo_prot_P19262 + 4.996e-06 holo_prot_P09624 + 4.996e-06 holo_prot_P20967 => carbon dioxide + S(8)-succinyldihydrolipoamide  (mitochondrion)
   Genes: KGD2 and LPD1 and KGD1

42. oxoglutarate dehydrogenase (dihydrolipoamide S-succinyltransferase) (No1)
   coenzyme A + S(8)-succinyldihydrolipoamide + 4.996e-06 holo_prot_P19262 + 4.996e-06 holo_prot_P09624 + 4.996e-06 holo_prot_P20967 => dihydrolipoamide + succinyl-CoA  (mitochondrion)
   Genes: KGD2 and LPD1 and KGD1

43. glycine-cleavage complex (lipoamide) (No2)
   9.992e-06 holo_prot_P19262 + 9.992e-06 holo_prot_P09624 + 9.992e-06 holo_prot_P20967 + pmet_r_0505 => H+ + lipoamide + NADH  (mitochondrion)
   Genes: KGD2 and LPD1 and KGD1

Subsystem: Tryptophan metabolism